Organism: Microbulbifer agarilyticus GP101, genome GCF_001999945.1 (Gammaproteobacteria); 1 of 17 orthologous groups of one pathway present.

- Ycf37, Photosystem I assembly protein Ycf37, contains TPR repeats (COG5714): Mag101_RS02210 (WP_077400175.1, 321 aa), Mag101_RS03905 (WP_232325125.1, 202 aa)
Not found in this genome: PsaA (COG5701), PsaB (COG5702), PsaC (COG5703), PsaD (COG5704), PsaE (COG5705), PsaF (COG5706), PsaI (COG5707), PsaJ (COG5708), PsaK (COG5709), PsaL (COG5710), PsaM (COG5711), Ycf4 (COG5712), Ycf3 (COG5713), Ycf33 (COG5715), LHCA5 (COG5743), PsaX (COG5745)

Pathway or system: Photosystem I.
